Organism: Erysipelothrix rhusiopathiae Fujisawa, genome GCF_000270085.1 (Erysipelotrichia); 5 of 20 orthologous groups of one pathway present.

- PurB, Adenylosuccinate lyase (COG0015; EC 4.3.2.2): ERH_RS04730 (WP_003773774.1, 434 aa)
- PurA, Adenylosuccinate synthase (COG0104; EC 6.3.4.4): ERH_RS02205 (WP_013852663.1, 426 aa)
- GuaB, IMP dehydrogenase/GMP reductase (COG0516; EC 1.1.1.205): ERH_RS06665 (WP_003774953.1, 380 aa), ERH_RS08660 (WP_013853491.1, 324 aa)
- GuaA1, GMP synthase, glutamine amidotransferase domain (COG0518; EC 6.3.5.2): ERH_RS06660 (WP_003774956.1, 510 aa)
- GuaA2, GMP synthase, PP-ATPase domain/subunit (COG0519; EC 6.3.5.2): ERH_RS06660 (WP_003774956.1, 510 aa)
Not found in this genome: PurF (COG0034), PurD (COG0151), PurN (COG0299), PurT (COG0027), PurU (COG0788), PurL1 (COG0046), PurL2 (COG0047), PurS (COG1828), PurM (COG0150), PurK (COG0026), PurE (COG0041), PurC (COG0152), PurH (COG0138), PurP (COG1759), PurO (COG3363)

Pathway or system: Purine biosynthesis.
